Organism: Perkinsus marinus ATCC 50983. Proteins placed by automatic annotation (unreviewed entries).

Sub-pathway: N-formimidoyl-L-glutamate from L-histidine
Step 1 of 3: histidine ammonia-lyase (EC 4.3.1.3). Genes: Pmar_PMAR018580 (C5L077)
  L-histidine = trans-urocanate + NH4(+) [RHEA:21232]
Step 2 of 3: urocanate hydratase (EC 4.2.1.49). Genes: Pmar_PMAR008090 (C5KD95)
  4-imidazolone-5-propanoate = trans-urocanate + H2O [RHEA:13101]
Step 3 of 3: imidazolonepropionase (EC 3.5.2.7). Genes: Pmar_PMAR025939 (C5L6P0)
  4-imidazolone-5-propanoate + H2O = N-formimidoyl-L-glutamate [RHEA:23660]

Pathway: L-histidine degradation into L-glutamate (amino-acid degradation) in Perkinsus marinus ATCC 50983.
